Purine nucleoside salvage in Saccharothrix texasensis

Class: Purine metabolism. Proteins placed by automatic annotation (unreviewed entries).

Member: purine-nucleoside phosphorylase (EC 2.4.2.1). Genes: EDD40_5493 (A0A3N1HC54)
  a purine 2'-deoxy-D-ribonucleoside + phosphate = a purine nucleobase + 2-deoxy-alpha-D-ribose 1-phosphate [RHEA:36431]
